# Multi-process regulation > Programmed Cell Death (PCD) system > CPR5-CKI signalling pathway > regulatory nucleoporin (CPR5)

Organism: Vanilla planifolia
Source: MapMan bin assignment (PLAZA 5.0)

Genes assigned to this bin (1):
- HPP92_005876

Identifier: 27.2.9.1
Parent bin: Multi-process regulation > Programmed Cell Death (PCD) system > CPR5-CKI signalling pathway
